# Oxidative phosphorylation - Mycolicibacterium diernhoferi
KEGG pathway mdf00190
Organism: Mycolicibacterium diernhoferi (Prokaryotes > Bacteria > Actinomycetota > Mycolicibacterium)
The steps and any description are KEGG's general ones. This genome's genes are matched to them by orthology.
Class: Metabolism > Energy metabolism

[Reactions]
* Succinate + Quinone => Fumarate + Hydroquinone. Quinone + Succinate <=> Hydroquinone + Fumarate (R02164, EC 1.3.5.1). Catalysed by succinate dehydrogenase flavoprotein subunit: K0O62_02080, sdhA (K0O62_07405), K0O62_21245; succinate dehydrogenase iron-sulfur subunit: K0O62_02075, K0O62_07400, K0O62_21240; succinate dehydrogenase cytochrome b subunit: sdhC (K0O62_07415), K0O62_21250; succinate dehydrogenase membrane anchor subunit: K0O62_07410.
* Ubiquinone + NADH + H+ => Ubiquinol + NAD+. Ubiquinone + NADH + H+ + 4 H+ <=> Ubiquinol + NAD+ + 4 H+ (R11945, EC 7.1.1.2). Catalysed by NADH-quinone oxidoreductase subunit A: K0O62_08965; NADH-quinone oxidoreductase subunit B: K0O62_08960; NADH-quinone oxidoreductase subunit C: K0O62_08955; NADH-quinone oxidoreductase subunit D: K0O62_08950; NADH-quinone oxidoreductase subunit E: nuoE (K0O62_08945); NADH-quinone oxidoreductase subunit F: nuoF (K0O62_08940); NADH-quinone oxidoreductase subunit G: K0O62_08935; NADH-quinone oxidoreductase subunit H: nuoH (K0O62_08930); NADH-quinone oxidoreductase subunit I: nuoI (K0O62_08925); NADH-quinone oxidoreductase subunit J: K0O62_08920; NADH-quinone oxidoreductase subunit K: nuoK (K0O62_08915); NADH-quinone oxidoreductase subunit L: nuoL (K0O62_08910); NADH-quinone oxidoreductase subunit M: K0O62_08905; NADH-quinone oxidoreductase subunit N: nuoN (K0O62_08900).

[Other genes on the map]
* K0O62_15695: NAD(P)/FAD-dependent oxidoreductase [K03885; EC 1.6.5.9]
* K0O62_16115: NAD(P)/FAD-dependent oxidoreductase [K03885; EC 1.6.5.9]
* K0O62_23355: FAD-dependent oxidoreductase [K03885; EC 1.6.5.9]
* K0O62_17835: ubiquinol-cytochrome c reductase iron-sulfur subunit [K03890; EC 7.1.1.8]
* K0O62_17840: ubiquinol-cytochrome c reductase cytochrome b subunit [K03891; EC 7.1.1.8]
* K0O62_17830: cytochrome c [K03889; EC 7.1.1.8]
* K0O62_13560: heme o synthase [K02257; EC 2.5.1.141]
* K0O62_17860: cytochrome c oxidase subunit 4 [K27109; EC 7.1.1.9]
* K0O62_17825: heme-copper oxidase subunit III [K02276; EC 7.1.1.9]
* ctaD (K0O62_10420): cytochrome c oxidase subunit I [K02274; EC 7.1.1.9]
* K0O62_17865: cytochrome c oxidase subunit II [K02275; EC 7.1.1.9]
* K0O62_13635: heme A synthase [K02259; EC 1.17.99.9]
* K0O62_17495: cytochrome ubiquinol oxidase subunit I [K00425; EC 7.1.1.7]
* cydB (K0O62_17500): cytochrome d ubiquinol oxidase subunit II [K00426; EC 7.1.1.7]
* atpA (K0O62_21135): F0F1 ATP synthase subunit alpha [K02111; EC 7.1.2.2, 7.2.2.1]
* atpD (K0O62_21125): F0F1 ATP synthase subunit beta [K02112; EC 7.1.2.2, 7.2.2.1]
* K0O62_21130: F0F1 ATP synthase subunit gamma [K02115]
* K0O62_21140: F0F1 ATP synthase subunit B/delta [K02109]
* K0O62_21120: F0F1 ATP synthase subunit epsilon [K02114]
* K0O62_21155: F0F1 ATP synthase subunit A [K02108]
* K0O62_21145: F0F1 ATP synthase subunit B [K02109]
* K0O62_21150: F0F1 ATP synthase subunit C [K02110]
* K0O62_26345: inorganic diphosphatase [K01507; EC 3.6.1.1]
* K0O62_10740: RNA degradosome polyphosphate kinase [K00937; EC 2.7.4.1]

[Modules complete in this genome]
* NADH:quinone oxidoreductase, prokaryotes (M00144)
* Succinate dehydrogenase, prokaryotes (M00149)
* Cytochrome bc1 complex respiratory unit (M00151)
* Cytochrome c oxidase, prokaryotes (M00155)
* F-type ATPase, prokaryotes and chloroplasts (M00157)
